SETX: predicted functional interactions
Reactome functional interaction network. Organism: Homo sapiens.

SETX has a predicted functional interaction (classifier score) with CDC5L (0.89), EZH2 (0.91), FAM120B (0.92), HSF1 (0.89), MEF2A (0.89), NIPBL (0.92), PAK1 (0.89), POLR2A (0.89), PRRC2B (0.88), SSRP1 (0.89), SUMO1 (0.89), SUPT5H (0.89), TOPORS (0.91), WDR82 (0.89).